Pathway: Glycine, serine and threonine metabolism - Tessaracoccus defluvii
KEGG pathway tdf00260
Organism: Tessaracoccus defluvii (Prokaryotes > Bacteria > Actinomycetota > Tessaracoccus)
Genes are placed on KEGG's reference pathway by orthology. The organism may not use every step.
Class: Metabolism > Amino acid metabolism

Serine biosynthesis, glycerate-3P => serine (module M00020, complete in this genome):
(1) 3-Phospho-D-glycerate <=> 3-Phosphonooxypyruvate. 3-Phospho-D-glycerate + NAD+ <=> 3-Phosphonooxypyruvate + NADH + H+ (R01513, EC 1.1.1.95). Catalysed by D-3-phosphoglycerate dehydrogenase / 2-oxoglutarate reductase: serA (H9L22_04445).
(2) 3-Phosphonooxypyruvate <=> O-Phospho-L-serine. O-Phospho-L-serine + 2-Oxoglutarate <=> 3-Phosphonooxypyruvate + L-Glutamate (R04173, EC 2.6.1.52). Catalysed by phosphoserine aminotransferase: H9L22_11310.
(3) O-Phospho-L-serine => L-Serine. O-Phospho-L-serine + H2O <=> L-Serine + Orthophosphate (R00582, EC 3.1.3.3). Catalysed by phosphoserine phosphatase: serB (H9L22_17175).

Glycine cleavage system (module M00621, complete in this genome):
(1) Glycine + Lipoylprotein <=> [Protein]-S8-aminomethyldihydrolipoyllysine + CO2 (R03425, EC 1.4.4.2). Catalysed by glycine cleavage system P protein (glycine dehydrogenase): gcvP (H9L22_06690).
(2) [Protein]-S8-aminomethyldihydrolipoyllysine + Tetrahydrofolate <=> Dihydrolipoylprotein + 5,10-Methylenetetrahydrofolate + Ammonia (R04125, EC 2.1.2.10). Catalysed by glycine cleavage system T protein (aminomethyltransferase): gcvT (H9L22_06680).
(3) Dihydrolipoylprotein => Lipoylprotein. Dihydrolipoylprotein + NAD+ <=> Lipoylprotein + NADH + H+ (R03815, EC 1.8.1.4). Catalysed by dihydrolipoyl dehydrogenase: H9L22_02405, lpdA (H9L22_05545), lpdA (H9L22_11705).
(4) From the substrate of step 2: Glycine + Tetrahydrofolate => Ammonia + 5,10-Methylenetetrahydrofolate. Glycine + Tetrahydrofolate + NAD+ <=> 5,10-Methylenetetrahydrofolate + Ammonia + CO2 + NADH + H+ (R01221, EC 1.4.1.27). Catalysed by glycine cleavage system P protein (glycine dehydrogenase): gcvP; dihydrolipoyl dehydrogenase: H9L22_02405, lpdA; glycine cleavage system T protein (aminomethyltransferase): gcvT; glycine cleavage system H protein: H9L22_06685.

Threonine biosynthesis, aspartate => homoserine => threonine (module M00018, partly present):
(1) L-Aspartate => 4-Phospho-L-aspartate. ATP + L-Aspartate <=> ADP + 4-Phospho-L-aspartate (R00480, EC 2.7.2.4). Catalysed by aspartate kinase: H9L22_12435.
(2) 4-Phospho-L-aspartate => L-Aspartate 4-semialdehyde. L-Aspartate 4-semialdehyde + Orthophosphate + NADP+ <=> 4-Phospho-L-aspartate + NADPH + H+ (R02291, EC 1.2.1.11). Catalysed by aspartate-semialdehyde dehydrogenase: H9L22_18095.
(3) L-Aspartate 4-semialdehyde <=> L-Homoserine. Reaction R01773 or R01775. No gene is listed for this step.
(4) L-Homoserine => O-Phospho-L-homoserine. ATP + L-Homoserine <=> ADP + O-Phospho-L-homoserine (R01771, EC 2.7.1.39). Catalysed by homoserine kinase: thrB (H9L22_04545).
(5) O-Phospho-L-homoserine => L-Threonine. O-Phospho-L-homoserine + H2O <=> L-Threonine + Orthophosphate (R01466, EC 4.2.3.1). Catalysed by threonine synthase: H9L22_12140.

Further reactions:
  Glycine <=> L-Serine. 5,10-Methylenetetrahydrofolate + Glycine + H2O <=> Tetrahydrofolate + L-Serine (R00945, EC 2.1.2.1). Catalysed by glycine hydroxymethyltransferase: H9L22_11560.
  L-Serine => Pyruvate. L-Serine <=> Pyruvate + Ammonia (R00220, EC 4.3.1.17, 4.3.1.19). Catalysed by L-serine dehydratase: H9L22_13090; threonine dehydratase: ilvA (H9L22_09860).
  L-Threonine <=> Glycine. L-Threonine <=> Glycine + Acetaldehyde (R00751, EC 4.1.2.48). Catalysed by threonine aldolase: H9L22_15070.
  Glycine <=> L-2-Amino-3-oxobutanoic acid. Acetyl-CoA + Glycine <=> CoA + L-2-Amino-3-oxobutanoic acid (R00371, EC 2.3.1.29). Catalysed by glycine C-acetyltransferase: H9L22_12030.
  Aminoacetone => Methylglyoxal. Aminoacetone + H2O + Oxygen <=> Methylglyoxal + Ammonia + Hydrogen peroxide (R02529, EC 1.4.3.4). Catalysed by monoamine oxidase: H9L22_17805.
  Glycine <=> L-Allothreonine. L-Allothreonine <=> Glycine + Acetaldehyde (R06171, EC 4.1.2.48). Catalysed by threonine aldolase: H9L22_15070.
  L-Threonine => 2-Oxobutanoate. L-Threonine <=> 2-Oxobutanoate + Ammonia (R00996, EC 4.3.1.19). Catalysed by threonine dehydratase: ilvA.
  L-Threonine => L-2-Amino-3-oxobutanoic acid. L-Threonine + NAD+ <=> L-2-Amino-3-oxobutanoic acid + NADH + H+ (R01465, EC 1.1.1.103). Catalysed by threonine 3-dehydrogenase: tdh (H9L22_12025).
  L-Serine => L-Tryptophan. L-Serine + Indoleglycerol phosphate <=> L-Tryptophan + D-Glyceraldehyde 3-phosphate + H2O (R02722, EC 4.2.1.20). Catalysed by tryptophan synthase alpha chain: H9L22_04805; tryptophan synthase beta chain: trpB (H9L22_04800).
  D-Glycerate => 2-Phospho-D-glycerate. D-Glycerate + ATP <=> 2-Phospho-D-glycerate + ADP (R08572, EC 2.7.1.165). Catalysed by glycerate 2-kinase: H9L22_02445, H9L22_15755.
  2-Phospho-D-glycerate <=> 3-Phospho-D-glycerate (R01518, EC 5.4.2.11). Catalysed by 2,3-bisphosphoglycerate-dependent phosphoglycerate mutase: H9L22_11620; 2,3-bisphosphoglycerate-dependent phosphoglycerate mutase: H9L22_02740, H9L22_04080.

Modules complete in this genome:
  Serine biosynthesis, glycerate-3P => serine (M00020)
  Glycine cleavage system (M00621)
